Organism: Leishmania martiniquensis. Proteins placed by automatic annotation (unreviewed entries).

Member: tRNA carboxymethyluridine synthase (EC 2.3.1.311). Genes: LSCM1_06153 (A0A836GTH0), LSCM1_05658 (A0A836HPT5)
  uridine(34) in tRNA + acetyl-CoA + S-adenosyl-L-methionine + H2O = 5-(carboxymethyl)uridine(34) in tRNA + 5'-deoxyadenosine + L-methionine + CoA + 2 H(+) [RHEA:61020]
Other members. Genes: LSCM1_00649 (A0A836FZ13), LSCM1_02306 (A0A836H014), LSCM1_03515 (A0A836KJP5)

Pathway: 5-methoxycarbonylmethyl-2-thiouridine-tRNA biosynthesis (trna modification) in Leishmania martiniquensis.
